Organism: Streptococcus thermophilus CBC-S77
Source: Streptococcus_thermophilus_CBC_S77_PGDB PathoLogic 1.0 (computationally predicted pathway/genome database)

Steps:
1. NADH + H2O => (R)-NADHX (spontaneous)
2. (R)-NADHX => (S)-NADHX (EC 5.1.99.6)
   no enzyme is linked to this step in the database
3. NADH + H2O => (S)-NADHX (spontaneous)
4. (S)-NADHX + ADP => H+ + NADH + AMP + phosphate (EC 4.2.1.136)
   enzyme: ADP-dependent (S)-NAD(P)H-hydrate dehydratase, encoded by nnrD_1 (NDNNOAAD_01017), nnrD_2 (NDNNOAAD_01440)
   follows step 2

Genes (2): nnrD_1, nnrD_2

This is the pathway NADH repair (prokaryotes)

Identifier: PWY-6938-1
Pathway class: Generation of Precursor Metabolites and Energy
Evidence: computational
